Organism: Erigeron canadensis
Source: MapMan bin assignment (PLAZA 5.0)

Genes assigned to this bin (1):
- ECA232G3378

MapMan bin: Cell wall organisation > lignin > monolignol biosynthesis > cinnamoyl-CoA reductase (CCR)
Identifier: 21.6.1.5
Parent bin: Cell wall organisation > lignin > monolignol biosynthesis
